Pathway: Galactose metabolism - Citrobacter youngae
KEGG pathway cyo00052
Organism: Citrobacter youngae (Prokaryotes > Bacteria > Enterobacteria > Citrobacter)
Projected from a reference pathway through KEGG orthologs, so not all of it need apply to this organism.
Class: Metabolism > Carbohydrate metabolism

[Galactose degradation, Leloir pathway, galactose => alpha-D-glucose-1P (module M00632, complete in this genome)]
Step 1: D-Galactose <=> alpha-D-Galactose (R10619, EC 5.1.3.3). Catalysed by aldose 1-epimerase: CD187_06620, galM (CD187_16430), CD187_23340.
Step 2: alpha-D-Galactose => alpha-D-Galactose 1-phosphate. ATP + alpha-D-Galactose <=> ADP + alpha-D-Galactose 1-phosphate (R01092, EC 2.7.1.6). Catalysed by galactokinase: CD187_16425.
Step 3: alpha-D-Galactose 1-phosphate + UDP-glucose <=> UDP-alpha-D-galactose + D-Glucose 1-phosphate. UDP-glucose + alpha-D-Galactose 1-phosphate <=> D-Glucose 1-phosphate + UDP-alpha-D-galactose (R00955, EC 2.7.7.12). Catalysed by UDPglucose--hexose-1-phosphate uridylyltransferase: galT (CD187_16420).
Step 4: UDP-alpha-D-galactose <=> UDP-glucose. UDP-glucose <=> UDP-alpha-D-galactose (R00291, EC 5.1.3.2). Catalysed by UDP-glucose 4-epimerase: galE (CD187_05785), galE (CD187_16415).

[Further reactions]
  D-Tagatose 6-phosphate <=> D-Tagatose 1,6-bisphosphate. D-Tagatose 6-phosphate + ATP <=> D-Tagatose 1,6-bisphosphate + ADP (R03236, EC 2.7.1.11). Catalysed by 6-phosphofructokinase 1: pfkA (CD187_23120); 6-phosphofructokinase 2: CD187_13510.
  D-Tagatose 1,6-bisphosphate <=> Glycerone phosphate + D-Glyceraldehyde 3-phosphate (R01069, EC 4.1.2.40). Catalysed by tagatose 1,6-diphosphate aldolase GatY/KbaY: CD187_02830; D-tagatose-1,6-bisphosphate aldolase subunit GatZ/KbaZ: CD187_02865.
  D-Tagatose 6-phosphate <=> D-Tagatose 1,6-bisphosphate. CTP + D-Tagatose 6-phosphate <=> CDP + D-Tagatose 1,6-bisphosphate (R03237, EC 2.7.1.11). Catalysed by 6-phosphofructokinase 1: pfkA; 6-phosphofructokinase 2: CD187_13510.
  D-Tagatose 6-phosphate <=> D-Tagatose 1,6-bisphosphate. UTP + D-Tagatose 6-phosphate <=> UDP + D-Tagatose 1,6-bisphosphate (R03238, EC 2.7.1.11). Catalysed by 6-phosphofructokinase 1: pfkA; 6-phosphofructokinase 2: CD187_13510.
  D-Tagatose 6-phosphate <=> D-Tagatose 1,6-bisphosphate. ITP + D-Tagatose 6-phosphate <=> IDP + D-Tagatose 1,6-bisphosphate (R03239, EC 2.7.1.11). Catalysed by 6-phosphofructokinase 1: pfkA; 6-phosphofructokinase 2: CD187_13510.
  Galactitol => Galactitol 1-phosphate. Galactitol + Protein N(pi)-phospho-L-histidine <=> Galactitol 1-phosphate + Protein histidine (R05570, EC 2.7.1.200). Catalysed by galactitol PTS system EIIC component: CD187_10445.
  D-Galactose <=> D-Tagatose (R13545, EC 5.3.1.4). Catalysed by L-arabinose isomerase: CD187_20230.
  Lactose => alpha-D-Glucose + D-Galactose. Lactose + H2O <=> alpha-D-Glucose + D-Galactose (R01678, EC 3.2.1.23). Catalysed by beta-galactosidase: lacZ (CD187_18645); evolved beta-galactosidase subunit alpha: CD187_03135; evolved beta-galactosidase subunit beta: CD187_03130.
  alpha-D-Glucose <=> alpha-D-Glucose 6-phosphate. ATP + alpha-D-Glucose <=> ADP + alpha-D-Glucose 6-phosphate (R01786, EC 2.7.1.2). Catalysed by glucokinase: CD187_07340.
  Galactan => D-Galactose. Galactan + H2O <=> D-Galactose + Galactan (R01105, EC 3.2.1.23). Catalysed by beta-galactosidase: lacZ.
  alpha-D-Galactosyl-(1->3)-1D-myo-inositol <=> D-Galactose + myo-Inositol. alpha-D-Galactosyl-(1->3)-1D-myo-inositol + H2O <=> myo-Inositol + D-Galactose (R01194, EC 3.2.1.22). Catalysed by alpha-galactosidase: CD187_21915.
  Raffinose => Sucrose. Raffinose + H2O <=> D-Galactose + Sucrose (R01103, EC 3.2.1.22). Catalysed by alpha-galactosidase: CD187_21915.
  Sucrose => D-Glucose + D-Fructose. Sucrose + H2O <=> D-Fructose + D-Glucose (R00801, EC 3.2.1.20, 3.2.1.26). Catalysed by alpha-glucosidase: CD187_18330; beta-fructofuranosidase: CD187_10430.
  Raffinose => Melibiose. Raffinose + H2O <=> Melibiose + D-Fructose (R02410, EC 3.2.1.26). Catalysed by beta-fructofuranosidase: CD187_10430.
  Melibiose => D-Galactose + D-Glucose. Melibiose + H2O <=> D-Galactose + D-Glucose (R01101, EC 3.2.1.22). Catalysed by alpha-galactosidase: CD187_21915.
  Stachyose => D-Galactose + Raffinose. Stachyose + H2O <=> Raffinose + D-Galactose (R03634, EC 3.2.1.22). Catalysed by alpha-galactosidase: CD187_21915.
  Stachyose => D-Gal alpha 1->6D-Gal alpha 1->6D-Glucose. Stachyose + H2O <=> D-Gal alpha 1->6D-Gal alpha 1->6D-Glucose + D-Fructose (R03635, EC 3.2.1.26). Catalysed by beta-fructofuranosidase: CD187_10430.
  D-Gal alpha 1->6D-Gal alpha 1->6D-Glucose => Melibiose + D-Galactose. D-Gal alpha 1->6D-Gal alpha 1->6D-Glucose + H2O <=> D-Galactose + Melibiose (R05549, EC 3.2.1.22). Catalysed by alpha-galactosidase: CD187_21915.
  D-Glucose 1-phosphate <=> UDP-glucose. UTP + D-Glucose 1-phosphate <=> Diphosphate + UDP-glucose (R00289, EC 2.7.7.9). Catalysed by UTP--glucose-1-phosphate uridylyltransferase: galF (CD187_08945), galU (CD187_10730).
  D-Glucose 1-phosphate <=> alpha-D-Glucose 6-phosphate (R00959, EC 5.4.2.2). Catalysed by phosphoglucomutase: CD187_16805.
  3-beta-D-Galactosyl-sn-glycerol <=> Glycerol + D-Galactose. 3-beta-D-Galactosyl-sn-glycerol + H2O <=> D-Galactose + Glycerol (R01104, EC 3.2.1.22). Catalysed by alpha-galactosidase: CD187_21915.
  Epimelibiose <=> D-Mannose + D-Galactose. Epimelibiose + H2O <=> D-Mannose + D-Galactose (R01329, EC 3.2.1.22). Catalysed by alpha-galactosidase: CD187_21915.
  Melibiitol <=> D-Sorbitol + D-Galactose. Melibiitol + H2O <=> D-Sorbitol + D-Galactose (R02926, EC 3.2.1.22). Catalysed by alpha-galactosidase: CD187_21915.
  N-Acetyl-D-galactosamine => N-Acetyl-D-galactosamine 6-phosphate. N-Acetyl-D-galactosamine + Protein N(pi)-phospho-L-histidine <=> N-Acetyl-D-galactosamine 6-phosphate + Protein histidine (R08366, EC 2.7.1.-). Catalysed by N-acetylgalactosamine PTS system EIIA component: CD187_02845; N-acetylgalactosamine PTS system EIIB component: CD187_02860; N-acetylgalactosamine PTS system EIIC component: CD187_02855; N-acetylgalactosamine PTS system EIID component: CD187_02850.
  N-Acetyl-D-galactosamine 6-phosphate => D-Galactosamine 6-phosphate. N-Acetyl-D-galactosamine 6-phosphate + H2O <=> D-Galactosamine 6-phosphate + Acetate (R05168, EC 3.5.1.-). Catalysed by N-acetylgalactosamine-6-phosphate deacetylase: nagA (CD187_02840).
  D-Galactosamine 6-phosphate => D-Tagatose 6-phosphate. D-Galactosamine 6-phosphate + H2O <=> D-Tagatose 6-phosphate + Ammonia (R08365, EC 3.5.99.-). Catalysed by D-galactosamine 6-phosphate deaminase/isomerase: CD187_02835.
  D-Galactosamine => D-Galactosamine 6-phosphate. D-Galactosamine + Protein N(pi)-phospho-L-histidine <=> D-Galactosamine 6-phosphate + Protein histidine (R08367, EC 2.7.1.-). Catalysed by N-acetylgalactosamine PTS system EIIA component: CD187_02845.

[Compounds on the reference map, across all species]
UDP-glucose; D-Glucose; UDP-alpha-D-galactose; D-Fructose 6-phosphate; Sucrose; D-Fructose; D-Glucose 1-phosphate; Glycerone phosphate; Glycerol; D-Glyceraldehyde 3-phosphate; D-Galactose; myo-Inositol; D-Mannose; Lactose; alpha-D-Glucose; alpha-D-Galactose 1-phosphate; Raffinose; D-Glyceraldehyde; alpha-D-Glucose 6-phosphate; D-Sorbitol; D-Tagatose; D-Galactonate; alpha-D-Galactose; D-Tagatose 6-phosphate; D-Galactose 6-phosphate; N-Acetyl-D-galactosamine; 2-Dehydro-3-deoxy-D-galactonate; alpha-D-Galactosyl-(1->3)-1D-myo-inositol; 2-Dehydro-3-deoxy-6-phospho-D-galactonate; Stachyose; Galactitol; D-Galactosamine; D-Galactono-1,5-lactone; D-Galactono-1,4-lactone; UDP-alpha-D-galactofuranose; D-Tagatose 1,6-bisphosphate; Lactose 6'-phosphate; Melibiitol; Epimelibiose; 3-beta-D-Galactosyl-sn-glycerol; Melibiose; D-Gal alpha 1->6D-Gal alpha 1->6D-Glucose; Galactan; Galactitol 1-phosphate; N-Acetyl-D-galactosamine 6-phosphate; D-Galactosamine 6-phosphate

[Modules complete in this genome]
  Galactose degradation, Leloir pathway, galactose => alpha-D-glucose-1P (M00632)
  UDP-Gal biosynthesis, Gal => UDP-Gal (M00554)

[Related pathways]
  Glycolysis / Gluconeogenesis; Pentose phosphate pathway; Pentose and glucuronate interconversions; Fructose and mannose metabolism; Amino sugar and nucleotide sugar metabolism
